DNA damage response > homologous recombination repair (HR) > Smc5-Smc6 complex > NSE1-NSE3-NSE4 subcomplex > Kleisin-like bridging component NSE4
Trifolium pratense, MapMan bin assignment (PLAZA 5.0)

Identifier: 14.3.6.2.1
Parent bin: DNA damage response > homologous recombination repair (HR) > Smc5-Smc6 complex > NSE1-NSE3-NSE4 subcomplex

Genes assigned to this bin (3):
- TPR.G18233
- TPR.G34231
- TPR.G8891
